A KEGG organism pathway
Organism: Rattus norvegicus (rat) (Eukaryotes > Animals > Mammals > Rodents)
Genes are placed on KEGG's reference pathway by orthology. The organism may not use every step.

Interactions and regulation (reference wiring, genes placed by orthology)
Lta activates Tnfrsf14.
Tnfrsf14 activates Traf2/Traf5.
Traf2/Traf5 acts indirectly on Chuk/Ikbkb/Ikbkg (phosphorylation).
Chuk/Ikbkb/Ikbkg phosphorylates Nfkbia.
Tnfsf14 activates Tnfrsf14.
Pilra group (Pilra, Pilrb2, Pilrb2l2, Pilrb2l5, Pilrb2l3, Pilrb2l1, Pilrb1l1, Pilrb1, 134478843 [PILR], 134478844 [PILR], 134478917 [PILR], 134481169 [PILR], 134481328 [PILR], 134481329 [PILR], 134481331 [PILR]) binds Ptpn11.
The complex of Itga5 + Itgb3 activates Src.
Src activates Syk.
Syk activates Card9.
Card9 activates Irf3.
Irf3 induces expression of Ifnb1.
Tlr2 activates Myd88.
Myd88 activates the complex of Irak4 + Irak1 + Traf6.
The complex of Irak4 + Irak1 + Traf6 activates Chuk and the complex of Tab1/Tab2 + Map3k7.
The complex of Tab1/Tab2 + Map3k7 activates Chuk/Ikbkb/Ikbkg.
Chuk activates Irf7.
Irf7 induces expression of Ifna4l1 group (Ifna4l1, Ifna4, Ifna5, Ifna2, Ifna16l1, Ifna1l1, Ifna4l2, Ifna1, 100912314 [IFNA], 100912356 [IFNA], 134487075 [IFNA], 134487077 [IFNA]) and Ifnb1.
Nfkb1/Rela induces expression of Birc2/Birc3, Nfkb1, Rela and Ccl2/Ccl12.
C3 binds C5 and Cfp.
Tlr9 activates Myd88.
Tlr3 activates Ticam1.
Ticam1 activates the complex of Irak4 + Irak1 + Traf6.
Nfkb1/Rela induces expression of Il1b, Ccl5, Il6, Tnf and Il12a/Il12b.
Rig1 activates Mavs.
Mavs activates the complex of Irak4 + Irak1 + Traf6 and Traf3.
Traf3 activates the complex of Ikbke + Tbk1.
The complex of Ikbke + Tbk1 activates Irf3/Irf7 by phosphorylation.
Irf3/Irf7 induces expression of Ifna4l1 group and Ifnb1.
Ifih1 activates Mavs.
Cgas activates Cyclic GMP-AMP.
Cyclic GMP-AMP activates Sting1.
Sting1 binds Tbk1.
Tbk1 activates Irf3/Irf7.
Eif2ak2 phosphorylates Eif2s1.
Oas1a group (Oas1a, Oas1b, Oas1i, Oas2, Oas3) activates 2-5A.
2-5A activates Rnasel.
Ppp1ca/Ppp1cc/Ppp1cb inhibits Eif2s1 by dephosphorylation.
Ifna4 group (Ifna4l1, Ifna4, Ifna5, Ifna2, Ifna16l1, Ifna1l1, Ifna4l2, Ifna1, Ifnb1, 100912314 [IFNA], 100912356 [IFNA], 134487075 [IFNA], 134487077 [IFNA]) activates Ifnar1/Ifnar2.
Ifnar1/Ifnar2 binds Jak1/Tyk2.
Jak1/Tyk2 activates Stat1/Stat2 by phosphorylation.
Stat1/Stat2 induces expression of Zc3hav1, Bst2, Eif2ak2 and Oas1a group.
Ifng activates Ifngr1/Ifngr2.
Ifngr1/Ifngr2 binds Jak1/Jak2.
Jak1/Jak2 activates Stat1 by phosphorylation.
Stat1 induces expression of Zc3hav1, Bst2, Eif2ak2 and Oas1a group.
Socs3 inhibits Jak1/Tyk2.
Irf9 binds Stat1/Stat2.
The complex of Tap1/Tap2 + Tapbp binds the complex of Pdia3 + Calr/Calr4.
The complex of Pdia3 + Calr/Calr4 binds RT1-M3-1 group (RT1-M3-1, RT1-N3, RT1-O1, RT1-A1, RT1-A2, RT1-M2, RT1-M1-4, RT1-S3, RT1-M4, RT1-A3, RT1-N2, RT1-M6-2, RT1-M6-1, RT1-M1-2, RT1-M5, H2-q7-ps1, RT1-M1-5, H2-m10.6l, RT1-O1l1, RT1-CE12, RT1-CE1, RT1-CE5, RT1-T24-1, RT1-CE7, RT1-T18, RT1-CE2, RT1-CE4, RT1-T24-4, RT1-T24-3, RT1-CE15, RT1-CE13, RT1-CE11, RT1-CE10, RT1-CE3, RT1-CE16).
RT1-M3-1 group binds B2m.
Cd74 binds RT1-Ha group (RT1-Ha, RT1-Da, RT1-Ba, RT1-Bb, RT1-Db2, RT1-DOa, RT1-Db1, RT1-DMb, RT1-DMa, RT1-DOb).
Srpk1 activates Srsf1 group (Srsf1, Srsf2, Srsf3, Srsf5, Srsf6, Srsf4, Srsf7, Srsf9, 100910660 [SRSF3]) by phosphorylation.
Srsf1 group has lost its interaction with Nxf3 group (Nxf3, Nxf2, Nxf7, Nxf1).
Pik3ca group (Pik3ca, Pik3cd, Pik3cb, Pik3r1, Pik3r2, Pik3r3, 134484121 [PIK3CA_B_D]) activates Phosphatidylinositol-3,4,5-trisphosphate.
Phosphatidylinositol-3,4,5-trisphosphate activates Akt1/Akt2/Akt3.
Akt1/Akt2/Akt3 inhibits the complex of Tsc1 + Tsc2.
The complex of Tsc1 + Tsc2 inhibits Rheb.
Rheb activates Mtor.
Mtor inhibits Eif4ebp1.
Faslg activates Fas.
Fas activates Fadd.
Fadd activates Casp8.
Casp8 activates Casp3 and Bid.
Bid activates Bax/Bax-ps1/Bax-ps2 and Bak1.
Bax/Bax-ps1/Bax-ps2 activates Cycs group (Cycs, Cyct, Cycsl3, Cycsl1, Cycsl2, 120099910 [CYC]).
Cycs group activates Casp9.
Casp9 activates Casp3.
Bak1 activates Cycs group.
Tnf activates Tnfrsf1a.
Tnfrsf1a indirectly activates Tradd.
Tradd activates Fadd.
Bad inhibits Bcl2 and Bcl2l1.
Bcl2 inhibits Bak1.
Apaf1 activates Casp9.

Genes
Tyk2 (100361294): non-receptor tyrosine-protein kinase TYK2 [K11219; EC 2.7.10.2]
100910660: serine/arginine-rich splicing factor 3-like [K12892]
Pilra (100910669): paired immunoglobulin-like type 2 receptor alpha isoform X1 [K15411]
Ifna4l1 (100911527): interferon alpha-11-like [K05414]
100912314: interferon alpha-1-like [K05414]
100912356: interferon alpha-1-like precursor [K05414]
H2-m10.6l (102546590): patr class I histocompatibility antigen, A-126 alpha chain-like [K06751]
Ifngr1 (116465): interferon gamma receptor 1 precursor [K05132]
Bak1 (116502): bcl-2 homologous antagonist/killer [K14021]
Pou2f3 (116544): POU domain, class 2, transcription factor 3 [K09364]
Eif4ebp1 (116636): eukaryotic translation initiation factor 4E-binding protein 1 [K07205]
Eif2b4 (117019): translation initiation factor eIF2B subunit delta [K03680]
Pou2f2 (117058): POU domain, class 2, transcription factor 2 [K09364]
RT1-O1l1 (120093125): H-2 class I histocompatibility antigen, Q7 alpha chain-like [K06751]
120099910: cytochrome c [K08738]
134478843: paired immunoglobulin-like type 2 receptor [K15411]
134478844: paired immunoglobulin-like type 2 receptor [K15411]
134478917: paired immunoglobulin-like type 2 receptor [K15411]
134481169: paired immunoglobulin-like type 2 receptor [K15411]
134481328: paired immunoglobulin-like type 2 receptor [K15411]
134481329: paired immunoglobulin-like type 2 receptor [K15411]
134481331: paired immunoglobulin-like type 2 receptor [K15411]
134484121: LOW QUALITY PROTEIN: phosphatidylinositol 4,5-bisphosphate 3-kinase catalytic subunit alpha isoform-like [K00922; EC 2.7.1.153]
134487075: interferon alpha-1-like [K05414]
134487077: interferon alpha-1-like [K05414]
Daxx (140926): death domain-associated protein 6 [K02308]
Pik3ca (170911): phosphatidylinositol 4,5-bisphosphate 3-kinase catalytic subunit alpha isoform [K00922; EC 2.7.1.153]
Pou2f1 (171068): POU domain, class 2, transcription factor 1 [K09364]
Eif2b3 (171145): translation initiation factor eIF2B subunit gamma [K03241]
Nectin1 (192183): nectin-1 precursor [K06081]
Eif2b5 (192234): translation initiation factor eIF2B subunit epsilon [K03240]
Oas1a (192281): 2'-5'-oligoadenylate synthase 1A [K14216; EC 2.7.7.84]
Akt1 (24185): RAC-alpha serine/threonine-protein kinase [K04456; EC 2.7.11.1]
B2m (24223): beta-2-microglobulin precursor [K08055]
Bcl2 (24224): apoptosis regulator Bcl-2 [K02161]
C3 (24232): complement C3 precursor [K03990]
Ifnb1 (24481): interferon beta precursor [K05415]
Il1b (24494): interleukin-1 beta [K04519]
Il6 (24498): interleukin-6 precursor [K05405]
Jak2 (24514): tyrosine-protein kinase JAK2 [K04447; EC 2.7.10.2]
Fas (246097): tumor necrosis factor receptor superfamily member 6 precursor [K04390]
Oas1b (246268): inactive 2'-5'-oligoadenylate synthase 1B [K14216; EC 2.7.7.84]
Ppp1ca (24668): serine/threonine-protein phosphatase PP1-alpha catalytic subunit [K06269; EC 3.1.3.16]
Ppp1cc (24669): serine/threonine-protein phosphatase PP1-gamma catalytic subunit isoform 1 [K06269; EC 3.1.3.16]
Tradd (246756): tumor necrosis factor receptor type 1-associated DEATH domain protein [K03171]
RT1-M3-1 (24747): RT1 class Ib, locus M3-1 precursor [K06751]
RT1-N3 (24750): RT1 class Ib, locus N3 [K06751]
RT1-O1 (24751): RT1 class Ib, locus O1 [K06751]
Ccl2 (24770): C-C motif chemokine 2 precursor [K14624]
Tap1 (24811): antigen peptide transporter 1 precursor [K05653; EC 7.4.2.14]
Tap2 (24812): antigen peptide transporter 2 precursor [K05654; EC 7.4.2.14]
Tnf (24835): tumor necrosis factor [K03156]
Tp53 (24842): cellular tumor antigen p53 [K04451]
Tsc2 (24855): tuberin [K07207]
Bax (24887): apoptosis regulator BAX [K02159]
Bcl2l1 (24888): bcl-2-like protein 1 isoform 2 [K04570]
RT1-A1 (24973): RT1 class Ia, locus A1 precursor [K06751]
RT1-A2 (24974): RT1 class Ia, locus A2 precursor [K06751]
RT1-Db2 (24981): RT1 class II, locus Db2 precursor [K06752]
RT1-DOa (24984): RT1 class II, locus DOa precursor [K06752]
RT1-Ha (24986): RT1 class II, locus Ha precursor [K06752]
RT1-M2 (24988): RT1 class Ib, locus M2 precursor [K06751]
Lta (25008): lymphotoxin-alpha precursor [K05468]
Stat1 (25124): signal transducer and activator of transcription 1-alpha/beta isoform beta [K11220]
Syk (25155): tyrosine-protein kinase SYK [K05855; EC 2.7.10.2]
Tapbp (25217): tapasin precursor [K08058]
Akt2 (25233): RAC-beta serine/threonine-protein kinase [K04456; EC 2.7.11.1]
Zc3hav1 (252832): zinc finger CCCH-type antiviral protein 1 isoform 1 [K28004]
Cycs (25309): cytochrome c, somatic [K08738]
Cyct (25310): cytochrome c, testis-specific [K08738]
Faslg (25385): tumor necrosis factor ligand superfamily member 6 [K04389]
Casp3 (25402): caspase-3 [K02187; EC 3.4.22.56]
Nfkbia (25493): NF-kappa-B inhibitor alpha [K04734]
Pik3r1 (25513): phosphatidylinositol 3-kinase regulatory subunit alpha [K02649]
Ppp1cb (25594): serine/threonine-protein phosphatase PP1-beta catalytic subunit [K06269; EC 3.1.3.16]
Cd74 (25599): H-2 class II histocompatibility antigen gamma chain [K06505]
Ptpn11 (25622): tyrosine-protein phosphatase non-receptor type 11 isoform 2 [K07293; EC 3.1.3.48]
Tnfrsf1a (25625): tumor necrosis factor receptor superfamily member 1A precursor [K03158]
Ifng (25712): interferon gamma precursor [K04687]
Fadd (266610): FAS-associated death domain protein [K02373]
Rheb (26954): GTP-binding protein Rheb [K07208]
Ccl12 (287562): chemokine (C-C motif) ligand 12 precursor [K14624]
Ifnar1 (288264): interferon alpha/beta receptor 1 isoform 1 precursor [K05130]
Srsf9 (288701): serine/arginine-rich splicing factor 9 [K21123]
Stat2 (288774): signal transducer and activator of transcription 2 [K11221]
Cycsl3 (290019): cytochrome c, somatic-like [K08738]
Irf3 (292892): interferon regulatory factor 3 [K05411]
Itgb3 (29302): integrin beta-3 precursor [K06493]
Irf7 (293624): interferon regulatory factor 7 [K09447]
Akt3 (29414): RAC-gamma serine/threonine-protein kinase [K04456; EC 2.7.11.1]
RT1-M1-4 (294213): RT1 class I, locus M1, gene 4 precursor [K06751]
RT1-S3 (294228): RT1 class Ib, locus S3 precursor [K06751]
RT1-Da (294269): RT1 class II, locus Da precursor [K06752]
RT1-Db1 (294270): rano class II histocompatibility antigen, D-1 beta chain precursor [K06752]
RT1-DMb (294273): RT1 class II, DM beta precursor [K06752]
RT1-DMa (294274): RT1 class II, DM alpha precursor [K06752]
Pdia3 (29468): protein disulfide-isomerase A3 precursor [K08056; EC 5.3.4.1]
Srsf5 (29667): serine/arginine-rich splicing factor 5 [K12893]
Pik3r2 (29741): phosphatidylinositol 3-kinase regulatory subunit beta [K02649]
Tapbpl (297602): tapasin-related protein precursor [K28445]
Rig1 (297989): probable ATP-dependent RNA helicase DDX58 [K12646; EC 5.6.2.6]
Ifna4 (298205): interferon, alpha 4 precursor [K05414]
Ifna5 (298210): interferon alpha-1 precursor [K05414]
Ifna2 (298213): interferon alpha family, gene 2 precursor [K05414]
Cfp (299314): properdin precursor [K15412]
Tbk1 (299827): serine/threonine-protein kinase TBK1 [K05410; EC 2.7.11.10]
Irak4 (300177): interleukin-1 receptor-associated kinase 4 [K04733; EC 2.7.11.1]
Myd88 (301059): myeloid differentiation primary response protein MyD88 [K04729]
Tnfsf14 (301133): tumor necrosis factor ligand superfamily member 14 [K05477]
Nxf3 (302591): nuclear RNA export factor 3 [K14284]
Pilrb2 (304382): paired immunoglobulin-like type 2 receptor beta isoform X1 [K15411]
Oas1i (304507): 2 ' -5 ' oligoadenylate synthetase 1I [K14216; EC 2.7.7.84]
Irf9 (305896): interferon regulatory factor 9 [K04693]
Tab2 (308267): TGF-beta-activated kinase 1 and MAP3K7-binding protein 2 [K04404]
Nectin2 (308417): nectin-2 precursor [K06531]
Nxf2 (308653): nuclear RNA export factor 2 isoform X1 [K14284]
Rela (309165): transcription factor p65 [K04735]
Ikbkg (309295): NF-kappa-B essential modulator [K07210]
Chuk (309361): inhibitor of nuclear factor kappa-B kinase subunit alpha [K04467; EC 2.7.11.10]
RT1-M4 (309584): RT1 class Ib, locus M4 precursor [K06751]
RT1-CE12 (309600): RT1 class I, locus CE12 precursor [K06751]
RT1-CE1 (309603): RT1 class I, locus CE1 precursor [K06751]
RT1-CE5 (309607): RT1 class I, locus CE5 isoform 1 precursor [K06751]
RT1-Ba (309621): rano class II histocompatibility antigen, B alpha chain precursor [K06752]
RT1-Bb (309622): rano class II histocompatibility antigen, B-1 beta chain precursor [K06752]
RT1-A3 (309627): RT1 class I, locus A3 precursor [K06751]
Tlr2 (310553): toll-like receptor 2 precursor [K10159]
Traf6 (311245): TNF receptor-associated factor 6 [K03175; EC 2.3.2.27]
Mavs (311430): mitochondrial antiviral-signaling protein [K12648]
Traf2 (311786): TNF receptor-associated factor 2 [K03173; EC 2.3.2.27]
Map3k7 (313121): mitogen-activated protein kinase kinase kinase 7 [K04427; EC 2.7.11.25]
Hcfc2 (314704): host cell factor 2 [K27390]
Tab1 (315139): TGF-beta-activated kinase 1 and MAP3K7-binding protein 1 [K04403]
Itga5 (315346): integrin alpha-5 [K06484]
Pml (315713): protein PML isoform X1 [K10054; EC 2.3.2.-]
Tlr9 (338457): toll-like receptor 9 precursor [K10161]
Rnasel (359726): 2-5A-dependent ribonuclease [K01165]
RT1-N2 (360323): RT1 class Ib, locus N2 precursor [K06751]
Ifngr2 (360697): interferon gamma receptor 2 precursor [K05133]
Pilrb2l2 (360777): paired immunoglobulin-like type 2 receptor beta-2 isoform X1 [K15411]
RT1-T24-1 (361787): RT1 class I, locus T24, gene 1 isoform 1 [K06751]
Srpk1 (361811): SRSF protein kinase 1 [K15409; EC 2.7.11.1]
Srsf3 (361814): serine/arginine-rich splicing factor 3 [K12892]
C5 (362119): complement C5 precursor [K03994]
Srsf6 (362264): serine/arginine-rich splicing factor 6 [K12893]
Srsf4 (362612): serine/arginine-rich splicing factor 4 [K12893]
Srsf7 (362687): serine/arginine-rich splicing factor 7 [K12896]
Traf3 (362788): TNF receptor-associated factor 3 [K03174]
Ticam1 (363328): TIR domain-containing adapter molecule 1 isoform X1 [K05842]
Hcfc1 (363519): host cell factor 1 [K14966]
Irak1 (363520): interleukin-1 receptor-associated kinase 1 [K04730; EC 2.7.11.1]
Pilrb2l5 (363899): paired immunoglobulin-like type 2 receptor beta isoform X1 [K15411]
Oas2 (363938): 2'-5'-oligoadenylate synthase 2 [K14216; EC 2.7.7.84]
Ikbke (363984): inhibitor of nuclear factor kappa-B kinase subunit epsilon [K07211; EC 2.7.11.10]
Tlr3 (364594): toll-like receptor 3 precursor [K05401]
RT1-M6-2 (365527): RT1 class I, locus M6, gene 2 precursor [K06751]
RT1-DOb (365542): RT1 class II, DO beta isoform 1 [K06752]
Pik3cd (366508): phosphatidylinositol 4,5-bisphosphate 3-kinase catalytic subunit delta isoform [K00922; EC 2.7.1.153]
Tnfrsf14 (366518): tumor necrosis factor receptor superfamily member 14 precursor [K05152]
Bax-ps1 (367149): apoptosis regulator BAX-like [K02159]
RT1-CE7 (368153): RT1 class I, locus CE7 precursor [K06751]
Bst2 (378947): bone marrow stromal antigen 2 [K06731]
RT1-T18 (406194): RT1 class Ib, locus T18 precursor [K06751]
RT1-CE2 (414779): RT1 class I, locus CE2 precursor [K06751]
RT1-CE4 (414783): RT1 class I, locus CE4 precursor [K06751]
RT1-T24-4 (414784): RT1 class I, locus T24, gene 4 [K06751]
RT1-M6-1 (414785): RT1 class I, locus M6, gene 1 precursor [K06751]
RT1-M1-2 (414786): RT1 class I, locus M1, gene 2 precursor [K06751]
RT1-T24-3 (414788): RT1 class I, locus T24, gene 3 [K06751]
RT1-CE15 (414789): RT1 class I, locus CE15 precursor [K06751]
RT1-CE13 (414790): RT1 class I, locus CE13 precursor [K06751]
RT1-CE11 (414791): RT1 class I, locus CE11 precursor [K06751]
RT1-CE10 (414792): RT1 class I, locus CE10 precursor [K06751]
RT1-CE3 (414793): RT1 class I, locus CE3 precursor [K06751]
RT1-CE16 (414819): RT1 class I, locus CE16 precursor [K06751]
Oas3 (494202): 2'-5'-oligoadenylate synthase 3 [K14216; EC 2.7.7.84]
Srsf2 (494445): serine/arginine-rich splicing factor 2 [K12891]
Pilrb2l3 (498169): paired immunoglobulin-like type 2 receptor beta isoform X4 [K15411]
Sting1 (498840): stimulator of interferon genes protein [K12654]
RT1-M5 (499400): RT1 class Ib, locus M5 isoform 2 precursor [K06751]
H2-q7-ps1 (499402): LOW QUALITY PROTEIN: H-2 class I histocompatibility antigen, Q7 alpha chain-like [K06751]
Ifih1 (499801): interferon-induced helicase C domain-containing protein 1 [K12647; EC 5.6.2.6]
Ifna16l1 (500491): interferon alpha-1-like [K05414]
Nxf7 (501621): nuclear RNA export factor 7 [K14284]
Pilrb2l1 (501828): paired immunoglobulin-like type 2 receptor beta isoform X1 [K15411]
Ifna1l1 (502959): similar to put. precursor MuIFN-alpha 5 precursor [K05414]
Ifna4l2 (502961): interferon alpha-1-like [K05414]
Eif2ak2 (54287): interferon-induced, double-stranded RNA-activated protein kinase [K16195; EC 2.7.11.1]
Eif2s1 (54318): eukaryotic translation initiation factor 2 subunit 1 [K03237]
Mtor (56718): serine/threonine-protein kinase mTOR [K07203; EC 2.7.11.1]
Casp9 (58918): caspase-9 [K04399; EC 3.4.22.62]
Nxf1 (59087): nuclear RNA export factor 1 [K14284]
Birc2 (60371): baculoviral IAP repeat-containing protein 2 [K16060]
Tsc1 (60445): hamartin [K07206]
Pik3r3 (60664): phosphatidylinositol 3-kinase regulatory subunit gamma [K02649]
Casp8 (64044): caspase-8 [K04398; EC 3.4.22.61]
Card9 (64171): caspase recruitment domain-containing protein 9 [K12794]
Calr (64202): calreticulin precursor [K08057]
Eif2b1 (64514): translation initiation factor eIF2B subunit alpha [K03239]
Il12b (64546): interleukin-12 subunit beta precursor [K05425]
Bid (64625): BH3-interacting domain death agonist [K04726]
Bad (64639): bcl2-associated agonist of cell death [K02158]
Cycsl1 (679794): cytochrome c, somatic-like [K08738]
RT1-M1-5 (680842): RT1 class I, M1, gene 5 precursor [K06751]
Pilrb1l1 (681182): paired immunoglobulin-like type 2 receptor beta isoform X1 [K15411]
Bax-ps2 (681314): apoptosis regulator BAX-like [K02159]
Pilrb1 (681341): paired immunoglobulin-like type 2 receptor beta isoform X1 [K15411]
Cgas (682147): cyclic GMP-AMP synthase isoform X1 [K17834; EC 2.7.7.86]
Traf5 (684173): TNF receptor-associated factor 5 [K09849]
Ifnar2 (686326): interferon alpha/beta receptor 2 isoform X1 [K05131]
Calr4 (689537): calreticulin isoform X1 [K08057]
Srsf1 (689890): serine/arginine-rich splicing factor 1 [K12890]
Alyref (690585): THO complex subunit 4 [K12881]
Cycsl2 (690675): cytochrome c, somatic-like [K08738]
Ifna1 (690894): interferon alpha-5 [K05414]
Apaf1 (78963): apoptotic protease-activating factor 1 [K02084]
Birc3 (78971): baculoviral IAP repeat-containing protein 3 [K16060]
Nfkb1 (81736): nuclear factor NF-kappa-B p105 subunit [K02580]
Ccl5 (81780): C-C motif chemokine 5 precursor [K12499]
Src (83805): proto-oncogene tyrosine-protein kinase Src [K05704; EC 2.7.10.2]
Eif2b2 (84005): translation initiation factor eIF2B subunit beta [K03754]
Ikbkb (84351): inhibitor of nuclear factor kappa-B kinase subunit beta [K07209; EC 2.7.11.10]
Il12a (84405): interleukin-12 subunit alpha precursor [K05406]
Jak1 (84598): tyrosine-protein kinase JAK1 [K11217; EC 2.7.10.2]
Pik3cb (85243): phosphatidylinositol 4,5-bisphosphate 3-kinase catalytic subunit beta isoform [K00922; EC 2.7.1.153]
Socs3 (89829): suppressor of cytokine signaling 3 [K04696]

Compounds on the reference map, across all species
Phosphatidylinositol-3,4,5-trisphosphate; Cyclic GMP-AMP; 2-5A

Name of this pathway: Herpes simplex virus 1 infection - Rattus norvegicus (rat)
KEGG pathway rno05168
Class: Human Diseases > Infectious disease: viral

Herpes simplex virus 1(HSV-1) is a common human pathogen, which initially infects orofacial mucosal surfaces. The virus replicates in epithelial cells at these sites, causing clinically overt disease characterized by vesicular lesions. HSV-1 then penetrates to the nervous system and establishes latency in sensory neurons. Throughout the lifetime of the host, HSV-1 may reactivate from its latent state and reinitiate a lytic infection cycle. HSV-1 has developed various mechanisms to escape its host innate immune responses and increased its capacity to replicate and to persist. ICP34.5, ICP0, ICP27, Us11 and Vhs (UL41) are the proteins involved in viral interference.

Diseases
Herpes simplex virus infection (H00365)

Related pathways
Spliceosome; Proteasome; p53 signaling pathway; PI3K-Akt signaling pathway; Apoptosis; Complement and coagulation cascades; Antigen processing and presentation; Toll-like receptor signaling pathway; RIG-I-like receptor signaling pathway; JAK-STAT signaling pathway

References
Granger SW and Rickert S. LIGHT-HVEM signaling and the regulation of T cell-mediated immunity. Cytokine Growth Factor Rev 14:289-96 (2003) doi:10.1016/S1359-6101(03)00031-5
Steinberg MW et al. Regulating the mucosal immune system: the contrasting roles of LIGHT, HVEM, and their various partners. Semin Immunopathol 31:207-21 (2009) doi:10.1007/s00281-009-0157-4
MacLeod IJ and Minson T. Binding of herpes simplex virus type-1 virions leads to the induction of intracellular signalling in the absence of virus entry. PLoS One 5:e9560 (2010) doi:10.1371/journal.pone.0009560
Gianni T et al. alphavbeta3-integrin is a major sensor and activator of innate immunity to herpes simplex virus-1. Proc Natl Acad Sci U S A 109:19792-7 (2012) doi:10.1073/pnas.1212597109
Gianni T and Campadelli-Fiume G. The epithelial alphavbeta3-integrin boosts the MYD88-dependent TLR2 signaling in response to viral and bacterial components. PLoS Pathog 10:e1004477 (2014) doi:10.1371/journal.ppat.1004477
Spear PG. Herpes simplex virus: receptors and ligands for cell entry. Cell Microbiol 6:401-10 (2004) doi:10.1111/j.1462-5822.2004.00389.x
Boutell C and Everett RD. The herpes simplex virus type 1 (HSV-1) regulatory protein ICP0 interacts with and Ubiquitinates p53. J Biol Chem 278:36596-602 (2003) doi:10.1074/jbc.M300776200
Ma Y and He B. Recognition of herpes simplex viruses: toll-like receptors and beyond. J Mol Biol 426:1133-47 (2014) doi:10.1016/j.jmb.2013.11.012
Su C et al. Evasion of host antiviral innate immunity by HSV-1, an update. Virol J 13:38 (2016) doi:10.1186/s12985-016-0495-5
Melchjorsen J et al. Activation and evasion of innate antiviral immunity by herpes simplex virus. Viruses 1:737-59 (2009) doi:10.3390/v1030737
Morrison LA. The Toll of herpes simplex virus infection. Trends Microbiol 12:353-6 (2004) doi:10.1016/j.tim.2004.06.001
Zheng C. Evasion of Cytosolic DNA-Stimulated Innate Immune Responses by Herpes Simplex Virus 1. J Virol 92:e00099-17 (2018) doi:10.1128/JVI.00099-17
Grandi P et al. Design and application of oncolytic HSV vectors for glioblastoma therapy. Expert Rev Neurother 9:505-17 (2009) doi:10.1586/ern.09.9
Lussignol M et al. The herpes simplex virus 1 Us11 protein inhibits autophagy through its interaction with the protein kinase PKR. J Virol 87:859-71 (2013) doi:10.1128/JVI.01158-12
Sanchez R and Mohr I. Inhibition of cellular 2'-5' oligoadenylate synthetase by the herpes simplex virus type 1 Us11 protein. J Virol 81:3455-64 (2007) doi:10.1128/JVI.02520-06
Wysocka J and Herr W. The herpes simplex virus VP16-induced complex: the makings of a regulatory switch. Trends Biochem Sci 28:294-304 (2003) doi:10.1016/S0968-0004(03)00088-4
Fleming SB. Viral Inhibition of the IFN-Induced JAK/STAT Signalling Pathway: Development of Live Attenuated Vaccines by Mutation of Viral-Encoded IFN-Antagonists. Vaccines (Basel) 4:23 (2016) doi:10.3390/vaccines4030023
Yokota S et al. Induction of suppressor of cytokine signaling-3 by herpes simplex virus type 1 contributes to inhibition of the interferon signaling pathway. J Virol 78:6282-6 (2004) doi:10.1128/JVI.78.12.6282-6286.2004
Gu H et al. Interaction of herpes simplex virus ICP0 with ND10 bodies: a sequential process of adhesion, fusion, and retention. J Virol 87:10244-54 (2013) doi:10.1128/JVI.01487-13
Tavalai N and Stamminger T. Interplay between Herpesvirus Infection and Host Defense by PML Nuclear Bodies. Viruses 1:1240-64 (2009) doi:10.3390/v1031240
Horst D et al. Viral evasion of T cell immunity: ancient mechanisms offering new applications. Curr Opin Immunol 23:96-103 (2011) doi:10.1016/j.coi.2010.11.005
Neumann J et al. Herpes simplex virus type 1 targets the MHC class II processing pathway for immune evasion. J Immunol 171:3075-83 (2003) doi:10.4049/jimmunol.171.6.3075
Liu X and Cohen JI. The role of PI3K/Akt in human herpesvirus infection: From the bench to the bedside. Virology 479-480:568-77 (2015) doi:10.1016/j.virol.2015.02.040
Vink EI et al. Subversion of Host Responses to Energy Insufficiency by Us3 Supports Herpes Simplex Virus 1 Replication during Stress. J Virol 91:e00295-17 (2017) doi:10.1128/JVI.00295-17
Sandri-Goldin RM. The many roles of the regulatory protein ICP27 during herpes simplex virus infection. Front Biosci 13:5241-56 (2008) doi:10.2741/3078
Sandri-Goldin RM. Viral regulation of mRNA export. J Virol 78:4389-96 (2004) doi:10.1128/JVI.78.9.4389-4396.2004
Yu X and He S. The interplay between human herpes simplex virus infection and the apoptosis and necroptosis cell death pathways. Virol J 13:77 (2016) doi:10.1186/s12985-016-0528-0
